N-acetylmuramate degradation in Jiangella aurantiaca

Class: Amino-sugar metabolism. Proteins placed by automatic annotation (unreviewed entries).

Member: N-acetylmuramic acid 6-phosphate etherase (EC 4.2.1.126). Genes: murQ (E1262_23035, A0A4R5A4W0)
  N-acetyl-D-muramate 6-phosphate + H2O = N-acetyl-D-glucosamine 6-phosphate + (R)-lactate [RHEA:26410]
